MapMan bin: RNA biosynthesis > transcriptional regulation > AP2/ERF  transcription factor superfamily
Species: Zoysia japonica ssp. nagirizaki
Database: MapMan bin assignment (PLAZA 5.0)
Identifier: 15.5.7
Parent bin: RNA biosynthesis > transcriptional regulation
Child terms with annotated genes: RNA biosynthesis > transcriptional regulation > AP2/ERF  transcription factor superfamily > transcription factor (ERF) (93); RNA biosynthesis > transcriptional regulation > AP2/ERF  transcription factor superfamily > transcription factor (DREB) (39); RNA biosynthesis > transcriptional regulation > AP2/ERF  transcription factor superfamily > transcription factor (AP2) (28); RNA biosynthesis > transcriptional regulation > AP2/ERF  transcription factor superfamily > transcription factor (APD1) (1); RNA biosynthesis > transcriptional regulation > AP2/ERF  transcription factor superfamily > transcription factor (AP2-RAV) (5)

RNA biosynthesis > transcriptional regulation > AP2/ERF  transcription factor superfamily > transcription factor (ERF) (93):
Zjn_sc00001.1.g01050.1.sm.mk, Zjn_sc00001.1.g01390.1.am.mk, Zjn_sc00001.1.g06040.1.am.mk, Zjn_sc00002.1.g12440.1.sm.mk, Zjn_sc00002.1.g12450.1.sm.mk, Zjn_sc00002.1.g14190.1.am.mk, Zjn_sc00003.1.g10430.1.sm.mk, Zjn_sc00003.1.g10440.1.sm.mkhc, Zjn_sc00003.1.g12210.1.sm.mk, Zjn_sc00004.1.g01350.1.cf.mkhc, Zjn_sc00004.1.g01940.1.am.mk, Zjn_sc00004.1.g06320.1.am.mk, Zjn_sc00004.1.g06360.1.am.mk, Zjn_sc00004.1.g06380.1.am.mk, Zjn_sc00004.1.g06390.1.am.mk, Zjn_sc00004.1.g09750.1.sm.mk, Zjn_sc00004.1.g12950.1.sm.mk, Zjn_sc00005.1.g02060.1.sm.mkhc, Zjn_sc00006.1.g04640.1.am.mk, Zjn_sc00006.1.g04730.1.sm.mkhc, Zjn_sc00007.1.g02710.1.am.mkhc, Zjn_sc00007.1.g03820.1.sm.mk, Zjn_sc00007.1.g10430.1.am.mk, Zjn_sc00007.1.g10470.1.am.mk, Zjn_sc00008.1.g05900.1.am.mk,
Zjn_sc00008.1.g10160.1.sm.mk, Zjn_sc00009.1.g05270.1.am.mkhc, Zjn_sc00009.1.g09580.1.am.mk, Zjn_sc00012.1.g08050.1.am.mk, Zjn_sc00012.1.g08070.1.am.mk, Zjn_sc00013.1.g10570.1.sm.mk, Zjn_sc00014.1.g08310.1.sm.mk, Zjn_sc00015.1.g02540.1.sm.mk, Zjn_sc00015.1.g03510.1.am.mk, Zjn_sc00017.1.g01740.1.am.mk, Zjn_sc00018.1.g03570.1.sm.mk, Zjn_sc00018.1.g04770.1.sm.mkhc, Zjn_sc00019.1.g01780.1.sm.mk, Zjn_sc00020.1.g02440.1.am.mk, Zjn_sc00022.1.g00190.1.sm.mk, Zjn_sc00022.1.g06750.1.sm.mk, Zjn_sc00023.1.g02780.1.am.mk, Zjn_sc00023.1.g06010.1.sm.mk, Zjn_sc00024.1.g00140.1.sm.mk, Zjn_sc00025.1.g03060.1.sm.mk, Zjn_sc00027.1.g01660.1.am.mk, Zjn_sc00027.1.g05870.1.am.mk, Zjn_sc00027.1.g05890.1.sm.mk, Zjn_sc00028.1.g01570.1.sm.mkhc, Zjn_sc00029.1.g00820.1.sm.mk,
Zjn_sc00030.1.g00760.1.sm.mk, Zjn_sc00034.1.g05810.1.sm.mkhc, Zjn_sc00036.1.g00270.1.am.mk, Zjn_sc00037.1.g02680.1.sm.mk, Zjn_sc00038.1.g03180.1.am.mk, Zjn_sc00039.1.g02370.1.am.mkhc, Zjn_sc00040.1.g02440.1.am.mk, Zjn_sc00041.1.g00680.1.am.mk, Zjn_sc00041.1.g00710.1.am.mk, Zjn_sc00043.1.g04330.1.am.mk, Zjn_sc00044.1.g01860.1.am.mkhc, Zjn_sc00044.1.g04360.1.am.mk, Zjn_sc00044.1.g04580.1.am.mkhc, Zjn_sc00045.1.g01190.1.am.mk, Zjn_sc00045.1.g02050.1.sm.mk, Zjn_sc00049.1.g01140.1.sm.mk, Zjn_sc00049.1.g01960.1.sm.mk, Zjn_sc00051.1.g00100.1.am.mk, Zjn_sc00051.1.g00470.1.am.mk, Zjn_sc00051.1.g00480.1.sm.mk, Zjn_sc00051.1.g00510.1.am.mk, Zjn_sc00053.1.g02520.1.am.mk, Zjn_sc00056.1.g04020.1.am.mk, Zjn_sc00056.1.g04080.1.am.mk, Zjn_sc00066.1.g02580.1.sm.mkhc,
Zjn_sc00069.1.g02080.1.am.mk, Zjn_sc00075.1.g00720.1.am.mk, Zjn_sc00075.1.g00740.1.am.mk, Zjn_sc00078.1.g01870.1.am.mkhc, Zjn_sc00084.1.g00100.1.am.mk, Zjn_sc00086.1.g02330.1.am.mk, Zjn_sc00088.1.g02550.1.sm.mk, Zjn_sc00090.1.g00150.1.am.mk, Zjn_sc00090.1.g00250.1.sm.mkhc, Zjn_sc00106.1.g01220.1.am.mk, Zjn_sc00107.1.g01450.1.am.mk, Zjn_sc00115.1.g00930.1.am.mk, Zjn_sc00119.1.g00720.1.sm.mk, Zjn_sc00120.1.g00380.1.am.mk, Zjn_sc00122.1.g01250.1.sm.mk, Zjn_sc00136.1.g00120.1.sm.mk, Zjn_sc00180.1.g00110.1.sm.mk, Zjn_sc04240.1.g00010.1.am.mk

RNA biosynthesis > transcriptional regulation > AP2/ERF  transcription factor superfamily > transcription factor (DREB) (39):
- Zjn_sc00002.1.g12900.1.sm.mk
- Zjn_sc00003.1.g09710.1.sm.mk
- Zjn_sc00003.1.g10920.1.am.mk
- Zjn_sc00004.1.g02760.1.am.mk
- Zjn_sc00004.1.g05180.1.am.mk
- Zjn_sc00004.1.g06540.1.am.mk
- Zjn_sc00004.1.g07680.1.am.mk
- Zjn_sc00005.1.g05270.1.sm.mkhc
- Zjn_sc00006.1.g02650.1.am.mk
- Zjn_sc00007.1.g04460.1.am.mk
- Zjn_sc00007.1.g10280.1.am.mk
- Zjn_sc00007.1.g10310.1.sm.mk
- Zjn_sc00007.1.g11280.1.sm.mk
- Zjn_sc00012.1.g01050.1.am.mk
- Zjn_sc00015.1.g00570.1.sm.mk
- Zjn_sc00015.1.g08330.1.am.mk
- Zjn_sc00016.1.g00280.1.sm.mkhc
- Zjn_sc00018.1.g05900.1.am.mk
- Zjn_sc00022.1.g00980.1.am.mk
- Zjn_sc00022.1.g06600.1.am.mk
- Zjn_sc00022.1.g06610.1.am.mk
- Zjn_sc00022.1.g07750.1.am.mk
- Zjn_sc00023.1.g04740.1.sm.mk
- Zjn_sc00027.1.g01240.1.am.mk
- Zjn_sc00031.1.g04080.1.am.mk
- Zjn_sc00032.1.g00670.1.am.mk
- Zjn_sc00034.1.g04900.1.sm.mk
- Zjn_sc00043.1.g03350.1.am.mk
- Zjn_sc00045.1.g00300.1.am.mk
- Zjn_sc00049.1.g01390.1.am.mk
- Zjn_sc00049.1.g04190.1.am.mk
- Zjn_sc00053.1.g02230.1.am.mk
- Zjn_sc00056.1.g02990.1.sm.mk
- Zjn_sc00056.1.g04220.1.am.mk
- Zjn_sc00056.1.g04230.1.am.mk
- Zjn_sc00056.1.g04250.1.am.mk
- Zjn_sc00078.1.g03540.1.am.mk
- Zjn_sc00091.1.g00300.1.sm.mk
- Zjn_sc00098.1.g00890.1.sm.mkhc

RNA biosynthesis > transcriptional regulation > AP2/ERF  transcription factor superfamily > transcription factor (AP2) (28):
- Zjn_sc00167.1.g00290.1.am.mk
- Zjn_sc00132.1.g00850.1.sm.mkhc
- Zjn_sc00067.1.g00280.1.am.mk
- Zjn_sc00003.1.g07530.1.sm.mk
- Zjn_sc00003.1.g10820.1.sm.mkhc
- Zjn_sc00004.1.g11820.1.am.mkhc
- Zjn_sc00014.1.g08500.1.sm.mk
- Zjn_sc00008.1.g03570.1.am.mk
- Zjn_sc00009.1.g08850.1.am.mk
- Zjn_sc00016.1.g05540.1.sm.mkhc
- Zjn_sc00030.1.g00610.1.am.mkhc
- Zjn_sc00014.1.g05760.1.am.mk
- Zjn_sc00009.1.g03680.1.sm.mk
- Zjn_sc00068.1.g00020.1.am.mk
- Zjn_sc00034.1.g04240.1.sm.mk
- Zjn_sc00018.1.g07570.1.sm.mk
- Zjn_sc00002.1.g12780.1.sm.mkhc
- Zjn_sc00031.1.g00750.1.sm.mk
- Zjn_sc00880.1.g00020.1.sm.mkhc
- Zjn_sc00008.1.g04450.1.sm.mk
- Zjn_sc00067.1.g02990.1.am.mk
- Zjn_sc00023.1.g05110.1.sm.mkhc
- Zjn_sc00013.1.g05610.1.am.mk
- Zjn_sc00071.1.g03130.1.sm.mkhc
- Zjn_sc00051.1.g02750.1.am.mk
- Zjn_sc00040.1.g03090.1.am.mk
- Zjn_sc00039.1.g02790.1.sm.mk
- Zjn_sc00027.1.g03420.1.am.mkhc

RNA biosynthesis > transcriptional regulation > AP2/ERF  transcription factor superfamily > transcription factor (APD1) (1):
Zjn_sc00017.1.g05160.1.sm.mkhc

RNA biosynthesis > transcriptional regulation > AP2/ERF  transcription factor superfamily > transcription factor (AP2-RAV) (5):
Zjn_sc00005.1.g06230.1.am.mk Zjn_sc00011.1.g04110.1.sm.mk Zjn_sc00012.1.g02500.1.am.mk Zjn_sc00024.1.g00990.1.am.mk Zjn_sc00027.1.g02710.1.sm.mk
